# Protein homeostasis > ubiquitin-proteasome system > ubiquitin-fold protein conjugation > ubiquitin conjugation (ubiquitylation) > ubiquitin-activating E1 protein (UBA)

Organism: Oryza sativa ssp. indica
Source: MapMan bin assignment (PLAZA 5.0)

Genes assigned to this bin (4):
- OsR498G1119292600.01
- OsR498G1220799400.01
- OsR498G0305748000.01
- OsR498G0715011900.01

Identifier: 19.2.2.1.2
Parent bin: Protein homeostasis > ubiquitin-proteasome system > ubiquitin-fold protein conjugation > ubiquitin conjugation (ubiquitylation)
